Selenocompound metabolism in Methylovorus sp. (strain MP688)
Subsystem of Path2Models BMID000000141357, a genome-scale metabolic model of Methylovorus sp. (strain MP688). It holds 9 reactions and 11 genes.
The model assigns no subsystems; reactions are grouped by the KEGG pathway of their KEGG reaction, so a group may be only a fragment of its pathway. Arrows are two-way because the pipeline did not curate directions.

- 2 H(+) + 3 H2O + 3 NADP(+) + hydrogen selenide ⇌ 5 H(+) + selenous acid + 3 NADPH in the intracellular. Hydrogen selenide:NADP+ oxidoreductase (EC 1.8.1.2, 1.8.1.9), encoded by MPQ_1257.
- H(+) + selenous acid + 4 glutathione ⇌ glutathione disulfide(2-) + 3 H2O + selenodiglutathione(2-) in the intracellular. R09367, no gene assigned.
- H(+) + L-alanine zwitterion + an oxidized electron acceptor + hydrogen selenide ⇌ AH2 + L-selenocysteine zwitterion in the intracellular. L-selenocysteine selenide-lyase (L-alanine-forming) (EC 4.4.1.16), encoded by MPQ_2104 or MetaCyc_GHJT_2104_MONOMER.
- 2 H(+) + selenic acid + ATP ⇌ 2 H(+) + diphosphate(3-) + adenosine 5'-phosphoselenate in the intracellular. ATP:selenate adenylyltransferase (EC 2.7.7.4), encoded by MPQ_1584 or MetaCyc_GHJT_1584_MONOMER or MetaCyc_GHJT_1585_MONOMER.
- diphosphate(3-) + AMP + Sem-tRNA(Met) ⇌ L-selenomethionine + ATP + tRNA(Met) in the intracellular. Selenomethionine:tRNAMet ligase (AMP-forming) (EC 6.1.1.10), encoded by MPQ_1153.
- 5 H(+) + L-selenomethionine + tetrahydropteroyltri-L-glutamate(4-) ⇌ 5 H(+) + selenohomocysteine + 5-methyltetrahydropteroyltri-L-glutamate(4-) in the intracellular. 5-methyltetrahydropteroyltri-L-glutamate:L-selenohomocysteine Se-methyltransferase (EC 2.1.1.13, 2.1.1.14), encoded by MPQ_1141 or MPQ_2522 or MetaCyc_GHJT_1141_MONOMER.
- 2 H(+) + NH4(+) + pyruvate + selenohomocysteine ⇌ 2 H(+) + L-selenocystathionine + H2O in the intracellular. Selenocystathionine L-homocysteine-lyase (deaminating) (EC 4.4.1.8), encoded by MPQ_1504.
- H2O + Se-methyl-L-selenocysteine zwitterion ⇌ NH4(+) + pyruvate + methylselenol in the intracellular. Se-methyl-L-selenocysteine methaneselenol-lyase (deaminating; pyruvate-forming) (EC 4.4.1.16), encoded by MPQ_2104.
- 2 H2O + 2 NADP(+) + methylselenol ⇌ 2 H(+) + Methylselenic acid + 2 NADPH in the intracellular. methaneselenol:NADP+ oxidoreductase (EC 1.8.1.9), encoded by MPQ_1257.

Genes: MPQ_1257, MPQ_1153, MPQ_2104, MetaCyc_GHJT_2104_MONOMER, MPQ_1584, MetaCyc_GHJT_1584_MONOMER, MetaCyc_GHJT_1585_MONOMER, MPQ_1504, MPQ_1141, MPQ_2522, MetaCyc_GHJT_1141_MONOMER